Organism: Providencia heimbachae ATCC 35613. Proteins placed by automatic annotation (unreviewed entries).

Sub-pathway: dimethylallyl diphosphate from (2E)-4-hydroxy-3-methylbutenyl diphosphate
Step 1 of 1: 4-hydroxy-3-methylbut-2-enyl diphosphate reductase (EC 1.17.7.4). Genes: ispH (M998_2791, A0A1B7JRA1)
  dimethylallyl diphosphate + 2 oxidized [2Fe-2S]-[ferredoxin] + H2O = (2E)-4-hydroxy-3-methylbut-2-enyl diphosphate + 2 reduced [2Fe-2S]-[ferredoxin] + 2 H(+) [RHEA:24825]
  isopentenyl diphosphate + 2 oxidized [2Fe-2S]-[ferredoxin] + H2O = (2E)-4-hydroxy-3-methylbut-2-enyl diphosphate + 2 reduced [2Fe-2S]-[ferredoxin] + 2 H(+) [RHEA:24488]

Sub-pathway: dimethylallyl diphosphate from isopentenyl diphosphate
Step 1 of 1: isopentenyl-diphosphate Delta-isomerase (EC 5.3.3.2). Genes: idi (M998_2701, A0A1B7JR16)
  isopentenyl diphosphate = dimethylallyl diphosphate [RHEA:23284]

Pathway: dimethylallyl diphosphate biosynthesis (isoprenoid biosynthesis) in Providencia heimbachae ATCC 35613.
